CMP-3-deoxy-D-manno-octulosonate biosynthesis in Phreatobacter oligotrophus

Class: Nucleotide-sugar biosynthesis. Proteins placed by automatic annotation (unreviewed entries).

Sub-pathway: CMP-3-deoxy-D-manno-octulosonate from 3-deoxy-D-manno-octulosonate and CTP
Step 1 of 1: 3-deoxy-manno-octulosonate cytidylyltransferase (EC 2.7.7.38). Genes: kdsB (C8P69_103102, A0A2T4ZE60)
  3-deoxy-alpha-D-manno-oct-2-ulosonate + CTP = CMP-3-deoxy-beta-D-manno-octulosonate + diphosphate [RHEA:23448]
